One subsystem of EMBL GEMs Prevotella stercorea DSM 18206, a genome-scale metabolic model of Prevotella stercorea DSM 18206: 3 reactions and 2 genes.
The model file names no subsystems; reactions are grouped by the subsystem or pathway that their identifiers have in BiGG, VMH, KEGG or MetaCyc, so a group may be only a fragment of its pathway.

reaction | equation | compartment | EC | gene rule | PMID
Butyrate kinase | ATP + Butyrate (n-C4:0) => ADP + Butanoyl phosphate | cytosol | 2.7.2.7 | buk [WP_007898252_1] | -
Phosphate butyryltransferase | Butanoyl-CoA + Phosphate <=> CoA + Butanoyl phosphate | cytosol | 2.3.1.19 | HMPREF0673_RS03725 [WP_007898254_1] | -
HCO3 equilibration reaction | CO2 + H2O <=> H+ + Bicarbonate | cytosol | 4.2.1.1 | none (spontaneous) | -

Genes: buk, HMPREF0673_RS03725

Subsystem: Butanoate metabolism